One subsystem of EMBL GEMs Pseudoduganella violaceinigra DSM 15887, a genome-scale metabolic model of Pseudoduganella violaceinigra DSM 15887: 31 reactions and 26 genes.
The model file names no subsystems; reactions are grouped by the subsystem or pathway that their identifiers have in BiGG, VMH, KEGG or MetaCyc, so a group may be only a fragment of its pathway.

1. D-alanine-D-alanine dipeptidase, EC 3.4.13.22
   D-Alanyl-D-alanine + H2O => 2 D-Alanine  (cytosol)
   Genes: WP_028103495.1

2. Murein D,D-endopeptidase (murein5px4p) (periplasm)
   H2O + Two disacharide linked murein units, pentapeptide crosslinked tetrapeptide (A2pm->D-ala) (middle of chain) => Two linked disacharide pentapeptide and tetrapeptide murein units (uncrosslinked, middle of chain)  (periplasm)
   Genes: WP_028101830.1 or WP_028103496.1

3. Murein D,D-endopeptidase (murein4px4px4p) (periplasm)
   H2O + Three disacharide linked murein units (tetrapeptide crosslinked tetrapeptide (A2pm->D-ala) & tetrapeptide corsslinked tetrapeptide (A2pm->D-ala)) (middle of chain) => Three disacharide linked murein units (tetrapeptide crosslinked tetrapeptide (A2pm->D-ala), one uncrosslinked tetrapaptide) (middle of chain)  (periplasm)
   Genes: WP_028101830.1 or WP_028103496.1

4. Murein lytic transglycosylase (murein4px4p4p) (periplasm)
   Three disacharide linked murein units (tetrapeptide crosslinked tetrapeptide (A2pm->D-ala), one uncrosslinked tetrapaptide) (middle of chain) => N-Acetyl-D-glucosamine(anhydrous)N-Acetylmuramyl-tetrapeptide + Two disacharide linked murein units, tetrapeptide corsslinked tetrapeptide (A2pm->D-ala) (middle of chain)  (periplasm)
   Genes: WP_028100978.1 or WP_028101387.1 or WP_028103124.1 or WP_028104052.1 or WP_035372825.1 or WP_051293879.1 or WP_051293969.1 or WP_083941298.1

5. N-Acetyl-D-glucosamine(anhydrous)N-Acetylmuramyl-tetrapeptide amidase (periplasm)
   N-Acetyl-D-glucosamine(anhydrous)N-Acetylmuramyl-tetrapeptide + H2O => L-alanine-D-glutamate-meso-2,6-diaminoheptanedioate-D-alanine + N-Acetyl-D-glucosamine(anhydrous)N-Acetylmuramic acid  (periplasm)
   Genes: WP_028104636.1

6. Tetrapeptide (LalaDgluMdapDala) transport via ABC system (periplasm)
   ATP [cytosol] + H2O [cytosol] + L-alanine-D-glutamate-meso-2,6-diaminoheptanedioate-D-alanine [periplasm] => L-alanine-D-glutamate-meso-2,6-diaminoheptanedioate-D-alanine [cytosol] + ADP [cytosol] + H+ [cytosol] + Phosphate [cytosol]

7. Tetrapeptide L,D-carboxypeptidase
   L-alanine-D-glutamate-meso-2,6-diaminoheptanedioate-D-alanine + H2O => L-alanine-D-glutamate-meso-2,6-diaminoheptanedioate + D-Alanine  (cytosol)
   Genes: WP_028105052.1

8. UDP-N-acetylmuramate:L-alanyl-gamma-D-glutamyl-meso-diaminopimelate ligase
   L-alanine-D-glutamate-meso-2,6-diaminoheptanedioate + ATP + UDP-N-acetylmuramate => ADP + H+ + Phosphate + UDP-N-acetylmuramoyl-L-alanyl-D-gamma-glutamyl-meso-2,6-diaminopimelate  (cytosol)
   Genes: WP_083941281.1

9. UDP-N-acetylmuramate:L-alanyl-gamma-D-glutamyl-meso-diaminopimelate-D-alanine ligase
   L-alanine-D-glutamate-meso-2,6-diaminoheptanedioate-D-alanine + ATP + UDP-N-acetylmuramate => ADP + H+ + Phosphate + UDP-N-acetylmuramoyl-L-alanyl-D-gamma-glutamyl-meso-2,6-diaminopimelate-D-alanine  (cytosol)
   Genes: WP_083941281.1

10. UDP-N-acetylmuramoyl-L-alanyl-D-gamma-glutamyl-meso-2,6-diaminopimelate-D-alanine L,D-carboxypeptidase
   H2O + UDP-N-acetylmuramoyl-L-alanyl-D-gamma-glutamyl-meso-2,6-diaminopimelate-D-alanine => D-Alanine + UDP-N-acetylmuramoyl-L-alanyl-D-gamma-glutamyl-meso-2,6-diaminopimelate  (cytosol)
   Genes: WP_028105052.1

11. GlcNAc-anhMurNAc transport in via proton symport (periplasm)
   N-Acetyl-D-glucosamine(anhydrous)N-Acetylmuramic acid [periplasm] + H+ [periplasm] => N-Acetyl-D-glucosamine(anhydrous)N-Acetylmuramic acid [cytosol] + H+ [cytosol]
   Genes: WP_028100540.1 or WP_028103491.1

12. N-Acetyl-D-glucosamine(anhydrous)N-Acetylmuramyl beta -1,4-N-acetylglucosaminidase
   N-Acetyl-D-glucosamine(anhydrous)N-Acetylmuramic acid + H2O => N-Acetyl-D-glucosamine + 1,6-anhydrous-N-Acetylmuramate  (cytosol)
   Genes: WP_028100539.1

13. N-acetylglucosamine kinase, EC 2.7.1.59
   N-Acetyl-D-glucosamine + ATP => N-Acetyl-D-glucosamine 6-phosphate + ADP + H+  (cytosol)
   Genes: WP_028102717.1

14. 1,6-anhydrous-N-Acetylmuramate kinase
   1,6-anhydrous-N-Acetylmuramate + ATP + H2O => N-acetylmuramate 6-phosphate + ADP + H+  (cytosol)
   Genes: WP_028102301.1

15. GlcNAc-anhMurNAc tetrapeptide transport in via proton symport (periplasm)
   N-Acetyl-D-glucosamine(anhydrous)N-Acetylmuramyl-tetrapeptide [periplasm] + H+ [periplasm] => N-Acetyl-D-glucosamine(anhydrous)N-Acetylmuramyl-tetrapeptide [cytosol] + H+ [cytosol]
   Genes: WP_028100540.1 or WP_028103491.1

16. N-Acetyl-D-glucosamine(anhydrous)N-Acetylmuramyl-tetrapeptide amidase
   N-Acetyl-D-glucosamine(anhydrous)N-Acetylmuramyl-tetrapeptide + H2O => L-alanine-D-glutamate-meso-2,6-diaminoheptanedioate-D-alanine + N-Acetyl-D-glucosamine(anhydrous)N-Acetylmuramic acid  (cytosol)
   Genes: WP_028103494.1

17. N-Acetyl-D-glucosamine(anhydrous)N-Acetylmuramyl-tetrapeptide L,D-carboxypeptidase
   N-Acetyl-D-glucosamine(anhydrous)N-Acetylmuramyl-tetrapeptide + H2O => D-Alanine + N-Acetyl-D-glucosamine(anhydrous)N-Acetylmuramyl-tripeptide  (cytosol)
   Genes: WP_028105052.1

18. N-Acetyl-D-glucosamine(anhydrous)N-Acetylmuramyl-tripeptide amidase
   N-Acetyl-D-glucosamine(anhydrous)N-Acetylmuramyl-tripeptide + H2O => L-alanine-D-glutamate-meso-2,6-diaminoheptanedioate + N-Acetyl-D-glucosamine(anhydrous)N-Acetylmuramic acid  (cytosol)
   Genes: WP_028103494.1

19. N-Acetyl-D-glucosamine(anhydrous)N-Acetylmuramyl-tripeptide beta -1,4-N-acetylglucosaminidase
   N-Acetyl-D-glucosamine(anhydrous)N-Acetylmuramyl-tripeptide + H2O => N-Acetyl-D-glucosamine + 1,6-anhydrous-N-Acetylmuramyl-tripeptide  (cytosol)
   Genes: WP_028100539.1

20. Anhydrous-N-Acetylmuramyl-tripeptide amidase
   1,6-anhydrous-N-Acetylmuramyl-tripeptide + H2O => L-alanine-D-glutamate-meso-2,6-diaminoheptanedioate + 1,6-anhydrous-N-Acetylmuramate  (cytosol)
   Genes: WP_028103494.1

21. N-Acetyl-D-glucosamine(anhydrous)N-Acetylmuramyl-tetrapeptide beta -1,4-N-acetylglucosaminidase
   N-Acetyl-D-glucosamine(anhydrous)N-Acetylmuramyl-tetrapeptide + H2O => N-Acetyl-D-glucosamine + 1,6-anhydrous-N-Acetylmuramyl-tetrapeptide  (cytosol)
   Genes: WP_028100539.1

22. Anhydrous-N-Acetylmuramyl-tetrapeptide amidase
   1,6-anhydrous-N-Acetylmuramyl-tetrapeptide + H2O => L-alanine-D-glutamate-meso-2,6-diaminoheptanedioate-D-alanine + 1,6-anhydrous-N-Acetylmuramate  (cytosol)
   Genes: WP_028103494.1

23. Anhydrous-N-Acetylmuramyl-tetrapeptide L,D-carboxypeptidase
   1,6-anhydrous-N-Acetylmuramyl-tetrapeptide + H2O => D-Alanine + 1,6-anhydrous-N-Acetylmuramyl-tripeptide  (cytosol)
   Genes: WP_028105052.1

24. Murein D,D-endopeptidase (murein4px4p) (periplasm)
   H2O + Two disacharide linked murein units, tetrapeptide corsslinked tetrapeptide (A2pm->D-ala) (middle of chain) => Two linked disacharide tetrapeptide murein units (uncrosslinked, middle of chain)  (periplasm)
   Genes: WP_028101830.1 or WP_028103496.1

25. Murein lytic transglycosylase (murein4p4p) (periplasm)
   Two linked disacharide tetrapeptide murein units (uncrosslinked, middle of chain) => 2 N-Acetyl-D-glucosamine(anhydrous)N-Acetylmuramyl-tetrapeptide  (periplasm)
   Genes: WP_028100978.1 or WP_028101387.1 or WP_028103124.1 or WP_028104052.1 or WP_035372825.1 or WP_051293879.1 or WP_051293969.1 or WP_083941298.1

26. Murein L,D-endopeptidase (murein5px3p) (periplasm)
   H2O + Two disacharide linked murein units, pentapeptide corsslinked tripeptide (A2pm->A2pm) (middle of chain) => Two linked disacharide pentapeptide and tripeptide murein units (uncrosslinked, middle of chain)  (periplasm)
   Genes: WP_028102300.1 or WP_028103157.1 or WP_028103868.1 or WP_028104242.1 or WP_035373747.1 or WP_051294028.1

27. Murein lytic transglycosylase (murein4p3p) (periplasm)
   Two linked disacharide tetrapeptide and tripeptide murein units (uncrosslinked, middle of chain) => N-Acetyl-D-glucosamine(anhydrous)N-Acetylmuramyl-tripeptide + N-Acetyl-D-glucosamine(anhydrous)N-Acetylmuramyl-tetrapeptide  (periplasm)
   Genes: WP_028100978.1 or WP_028101387.1 or WP_028103124.1 or WP_028104052.1 or WP_035372825.1 or WP_051293879.1 or WP_051293969.1 or WP_083941298.1

28. N-Acetyl-D-glucosamine(anhydrous)N-Acetylmuramyl-tripeptide amidase (periplasm)
   N-Acetyl-D-glucosamine(anhydrous)N-Acetylmuramyl-tripeptide + H2O => L-alanine-D-glutamate-meso-2,6-diaminoheptanedioate + N-Acetyl-D-glucosamine(anhydrous)N-Acetylmuramic acid  (periplasm)
   Genes: WP_028104636.1

29. Tripeptide (LalaDgluMdap) transport via ABC system (periplasm)
   ATP [cytosol] + H2O [cytosol] + L-alanine-D-glutamate-meso-2,6-diaminoheptanedioate [periplasm] => L-alanine-D-glutamate-meso-2,6-diaminoheptanedioate [cytosol] + ADP [cytosol] + H+ [cytosol] + Phosphate [cytosol]

30. GlcNAc-anhMurNAc tripeptide transport in via proton symport (periplasm)
   N-Acetyl-D-glucosamine(anhydrous)N-Acetylmuramyl-tripeptide [periplasm] + H+ [periplasm] => N-Acetyl-D-glucosamine(anhydrous)N-Acetylmuramyl-tripeptide [cytosol] + H+ [cytosol]
   Genes: WP_028100540.1 or WP_028103491.1

31. Murein lytic transglycosylase (murein3p3p) (periplasm)
   Two linked disacharide tripeptide murein units (uncrosslinked, middle of chain) => 2 N-Acetyl-D-glucosamine(anhydrous)N-Acetylmuramyl-tripeptide  (periplasm)
   Genes: WP_028100978.1 or WP_028101387.1 or WP_028103124.1 or WP_028104052.1 or WP_035372825.1 or WP_051293879.1 or WP_051293969.1 or WP_083941298.1

Genes: WP_028105052.1, WP_028102717.1, WP_028103494.1, WP_028104636.1, WP_028100539.1, WP_028100540.1, WP_028103491.1, WP_028103495.1, WP_028102301.1, WP_028101830.1, WP_028103496.1, WP_028102300.1, WP_028103157.1, WP_028103868.1, WP_028104242.1, WP_035373747.1, WP_051294028.1, WP_028100978.1, WP_028101387.1, WP_028103124.1, WP_028104052.1, WP_035372825.1, WP_051293879.1, WP_051293969.1, WP_083941298.1, WP_083941281.1

Subsystem: Murein Recycling